Taurine and hypotaurine metabolism - Candidatus Profftia tarda
KEGG pathway ptf00430
Organism: Candidatus Profftia tarda (Prokaryotes > Bacteria > Enterobacteria > Profftia)
Derived from the reference map by orthology, which does not show that the pathway is active here.
Only part of this genome's gene assignments is listed here.
Class: Metabolism > Metabolism of other amino acids

Phosphate acetyltransferase-acetate kinase pathway, acetyl-CoA => acetate (module M00579, complete in this genome)
(1) Acetyl-CoA <=> Acetyl phosphate. Acetyl-CoA + Orthophosphate <=> CoA + Acetyl phosphate (R00230, EC 2.3.1.8). Catalysed by phosphate acetyltransferase: pta (PROFFT_A_01660).
(2) Acetyl phosphate <=> Acetate. ATP + Acetate <=> ADP + Acetyl phosphate (R00315, EC 2.7.2.1). Catalysed by acetate kinase: ackA (PROFFT_A_01650).

Modules complete in this genome
Phosphate acetyltransferase-acetate kinase pathway, acetyl-CoA => acetate (M00579)
